4 hydroxyphenylacetate catabolism in Aquimarina macrocephali JAMB N27
Subsystem of EMBL GEMs Aquimarina macrocephali JAMB N27, a genome-scale metabolic model of Aquimarina macrocephali JAMB N27. It holds 7 reactions and 8 genes.
The model file names no subsystems; reactions are grouped by the subsystem or pathway that their identifiers have in BiGG, VMH, KEGG or MetaCyc, so a group may be only a fragment of its pathway.

1. 4 hydroxyphenylacetate 3 monooxygenase FADH2, EC 1.14.14.9
   FADH2 + O2 + 4-Hydroxyphenylacetate -> FAD + H2O + 3-4-Dihydroxyphenylacetate  (cytosol)

2. 3 4 dihydroxyphenylacetate 2 3 dioxygenase, EC 1.13.11.15
   O2 + 3-4-Dihydroxyphenylacetate -> H+ + 2-Hydroxy-5-carboxymethylmuconate-Semialdehyde  (cytosol)
   Genes: WP_024772174.1

3. 4 carboxy 2 hydroxymuconate 6 semialdehyde dehydrogenase, EC 1.2.1.60
   H2O + NAD+ + 2-Hydroxy-5-carboxymethylmuconate-Semialdehyde -> 2 H+ + NADH + 5-Carboxymethyl-2-hydroxymuconate  (cytosol)
   Genes: WP_024772173.1

4. 5 carboxymethyl 2 hydroxymuconate delta isomerase, EC 5.3.3.10
   5-Carboxymethyl-2-hydroxymuconate -> 5-Carboxy-2-oxohept-3-enedioate  (cytosol)
   Genes: WP_024771251.1 or WP_024772175.1

5. 5 carboxy 2 oxohept 3 enedioate decarboxylation
   H+ + 5-Carboxy-2-oxohept-3-enedioate -> CO2 + 2-Hydroxyhepta-2-4-dienedioate  (cytosol)
   Genes: WP_024771299.1 or WP_024772172.1

6. 2hh24dd hydratase
   H2O + 2-Hydroxyhepta-2-4-dienedioate -> 4-Hydroxy-2-ketopimelate  (cytosol)
   Genes: WP_024772170.1

7. 4h2kpi Lyase, EC 4.1.2.52
   4-Hydroxy-2-ketopimelate -> Pyruvate + Succinic semialdehyde  (cytosol)
   Genes: WP_024772171.1

Genes: WP_024772170.1, WP_024772171.1, WP_024772173.1, WP_024771251.1, WP_024772175.1, WP_024772174.1, WP_024771299.1, WP_024772172.1